Nucleotide Salvage Pathway in Duganella zoogloeoides ATCC 25935
Subsystem of EMBL GEMs Duganella zoogloeoides ATCC 25935, a genome-scale metabolic model of Duganella zoogloeoides ATCC 25935. It holds 110 reactions and 79 genes.
The model file names no subsystems; reactions are grouped by the subsystem or pathway that their identifiers have in BiGG, VMH, KEGG or MetaCyc, so a group may be only a fragment of its pathway.

1. 2',3'-cyclic-nucleotide phosphodiesterase (UMP) (periplasm), EC 3.1.4.16
   2',3'-Cyclic UMP + H2O -> 3'-UMP + H+  (periplasm)
   Genes: F460_RS0105910 [WP_019920766_1]

2. 3'-nucleotidase (UMP) (periplasm), EC 3.1.3.6
   3'-UMP + H2O -> Phosphate + Uridine  (periplasm)
   Genes: F460_RS0105910 [WP_019920766_1]

3. 2',3'-cyclic-nucleotide phosphodiesterase (CMP) (periplasm), EC 3.1.4.16
   2',3'-Cyclic CMP + H2O -> 3'-cmp + H+  (periplasm)
   Genes: F460_RS0105910 [WP_019920766_1]

4. 3'-nucleotidase (CMP) (periplasm), EC 3.1.3.6
   3'-cmp + H2O -> Cytidine + Phosphate  (periplasm)
   Genes: F460_RS0105910 [WP_019920766_1]

5. 2',3'-cyclic-nucleotide phosphodiesterase (AMP) (periplasm), EC 3.1.4.16
   2',3'-Cyclic AMP + H2O -> 3'-AMP + H+  (periplasm)
   Genes: F460_RS0105910 [WP_019920766_1]

6. 3'-nucleotidase (AMP) (periplasm), EC 3.1.3.6
   3'-AMP + H2O -> Adenosine + Phosphate  (periplasm)
   Genes: F460_RS0105910 [WP_019920766_1]

7. 2',3'-cyclic-nucleotide phosphodiesterase (GMP) (periplasm), EC 3.1.4.16
   2',3'-Cyclic GMP + H2O -> 3'-GMP + H+  (periplasm)
   Genes: F460_RS0105910 [WP_019920766_1]

8. 3'-nucleotidase (GMP) (periplasm), EC 3.1.3.6
   3'-GMP + H2O -> Guanosine + Phosphate  (periplasm)
   Genes: F460_RS0105910 [WP_019920766_1]

9. Adenylate kinase, EC 2.7.4.3
   AMP + ATP <-> 2 ADP  (cytosol)
   Genes: F460_RS0111270 [WP_019921817_1]

10. Adentylate kinase (GTP), EC 2.7.4.4
   AMP + GTP <-> ADP + GDP  (cytosol)
   Genes: F460_RS0111270 [WP_019921817_1]

11. Adenylate cyclase, EC 4.6.1.1
   ATP -> CAMP + Diphosphate  (cytosol)
   Genes: F460_RS0115415 [WP_019922627_1] or F460_RS0104460 [WP_026637034_1] or F460_RS0124350 [WP_084670174_1]

12. 3',5'-cyclic-nucleotide phosphodiesterase, EC 3.1.4.53
   CAMP + H2O -> AMP + H+  (cytosol)
   Genes: F460_RS0100230 [WP_019919676_1] or F460_RS27670 [WP_019919979_1]

13. AMP nucleosidase, EC 3.2.2.4
   AMP + H2O -> Adenine + Alpha-D-Ribose 5-phosphate  (cytosol)
   Genes: F460_RS0114250 [WP_019922400_1]

14. Adenine deaminase, EC 3.5.4.2
   Adenine + H+ + H2O -> Hypoxanthine + Ammonium  (cytosol)
   Genes: F460_RS0123510 [WP_026637717_1] or F460_RS0120960 [WP_084670101_1]

15. Hypoxanthine dehydrogenase, EC 1.17.1.4
   H2O + Hypoxanthine + Nicotinamide adenine dinucleotide -> H+ + Nicotinamide adenine dinucleotide - reduced + Xanthine  (cytosol)
   Genes: F460_RS0101725 [WP_019919963_1] or F460_RS28820 [WP_019922894_1] or F460_RS0121735 [WP_019923864_1] or (xdhB [WP_019921471_1] and xdhA [WP_040377758_1])

16. Purine-nucleoside phosphorylase (Xanthosine), EC 2.4.2.1
   Phosphate + Xanthosine <-> Alpha-D-Ribose 1-phosphate + Xanthine  (cytosol)
   Genes: xapA [WP_019921495_1]

17. Purine-nucleoside phosphorylase (Adenosine), EC 2.4.2.1
   Adenosine + Phosphate <-> Adenine + Alpha-D-Ribose 1-phosphate  (cytosol)
   Genes: xapA [WP_019921495_1]

18. Purine-nucleoside phosphorylase (Deoxyadenosine), EC 2.4.2.1
   Deoxyadenosine + Phosphate <-> 2-Deoxy-D-ribose 1-phosphate + Adenine  (cytosol)
   Genes: xapA [WP_019921495_1]

19. Deoxyuridine phosphorylase, EC 2.4.2.4
   Deoxyuridine + Phosphate <-> 2-Deoxy-D-ribose 1-phosphate + Uracil  (cytosol)
   Genes: deoA [WP_019921499_1]

20. Purine-nucleoside phosphorylase (Deoxyguanosine), EC 2.4.2.4
   Deoxyguanosine + Phosphate <-> 2-Deoxy-D-ribose 1-phosphate + Guanine  (cytosol)
   Genes: xapA [WP_019921495_1]

21. Purine-nucleoside phosphorylase (Deoxyinosine), EC 2.4.2.4
   Deoxyinosine + Phosphate <-> 2-Deoxy-D-ribose 1-phosphate + Hypoxanthine  (cytosol)
   Genes: xapA [WP_019921495_1]

22. Thymidine phosphorylase, EC 2.4.2.4
   Phosphate + Thymidine <-> 2-Deoxy-D-ribose 1-phosphate + Thymine  (cytosol)
   Genes: deoA [WP_019921499_1]

23. Hypoxanthine phosphoribosyltransferase (Hypoxanthine), EC 2.4.2.8
   Hypoxanthine + 5-Phospho-alpha-D-ribose 1-diphosphate -> IMP + Diphosphate  (cytosol)
   Genes: F460_RS0104265 [WP_019920447_1] or F460_RS0122500 [WP_026637669_1]

24. 5'-nucleotidase (IMP), EC 3.1.3.5
   H2O + IMP -> Inosine + Phosphate  (cytosol)
   Genes: surE [WP_019920474_1] or F460_RS0116475 [WP_019922837_1]

25. Inosine hydrolase, EC 3.2.2.8
   H2O + Inosine -> Hypoxanthine + D-Ribose  (cytosol)
   Genes: F460_RS0103255 [WP_084669791_1]

26. Purine-nucleoside phosphorylase (Inosine), EC 2.4.2.15
   Inosine + Phosphate <-> Hypoxanthine + Alpha-D-Ribose 1-phosphate  (cytosol)
   Genes: xapA [WP_019921495_1]

27. Purine-nucleoside phosphorylase (Guanosine), EC 2.4.2.15
   Guanosine + Phosphate <-> Guanine + Alpha-D-Ribose 1-phosphate  (cytosol)
   Genes: xapA [WP_019921495_1]

28. Guanine deaminase, EC 3.5.4.3
   Guanine + H+ + H2O -> Ammonium + Xanthine  (cytosol)
   Genes: guaD [WP_019921473_1] or F460_RS0122130 [WP_019923936_1]

29. Xanthine dehydrogenase, EC 1.17.1.4
   H2O + Nicotinamide adenine dinucleotide + Xanthine -> H+ + Nicotinamide adenine dinucleotide - reduced + Urate  (cytosol)
   Genes: F460_RS0101725 [WP_019919963_1] or F460_RS28820 [WP_019922894_1] or F460_RS0121735 [WP_019923864_1] or (xdhB [WP_019921471_1] and xdhA [WP_040377758_1])

30. Xanthine phosphoribosyltransferase, EC 2.4.2.8
   5-Phospho-alpha-D-ribose 1-diphosphate + Xanthine -> Diphosphate + Xanthosine 5'-phosphate  (cytosol)
   Genes: F460_RS0104265 [WP_019920447_1]

31. 5'-nucleotidase (XMP), EC 3.1.3.5
   H2O + Xanthosine 5'-phosphate -> Phosphate + Xanthosine  (cytosol)
   Genes: surE [WP_019920474_1] or F460_RS0116035 [WP_019922750_1] or F460_RS0116475 [WP_019922837_1]

32. Xanthosine hydrolase, EC 3.2.2.1
   H2O + Xanthosine -> D-Ribose + Xanthine  (cytosol)
   Genes: F460_RS0103255 [WP_084669791_1]

33. Guanine phosphoribosyltransferase, EC 2.4.2.8
   Guanine + 5-Phospho-alpha-D-ribose 1-diphosphate -> GMP + Diphosphate  (cytosol)
   Genes: F460_RS0104265 [WP_019920447_1] or F460_RS0122500 [WP_026637669_1]

34. Guanylate kinase (GMP:ATP), EC 2.7.4.8
   ATP + GMP <-> ADP + GDP  (cytosol)
   Genes: F460_RS0116315 [WP_019922805_1]

35. 5'-nucleotidase (GMP), EC 3.1.3.5
   GMP + H2O -> Guanosine + Phosphate  (cytosol)
   Genes: surE [WP_019920474_1] or F460_RS0116035 [WP_019922750_1]

36. Uracil phosphoribosyltransferase, EC 2.4.2.9
   5-Phospho-alpha-D-ribose 1-diphosphate + Uracil -> Diphosphate + UMP  (cytosol)
   Genes: F460_RS0106180 [WP_019920820_1] or pyrR [WP_019921340_1]

37. 5'-nucleotidase (UMP), EC 3.1.3.5
   H2O + UMP -> Phosphate + Uridine  (cytosol)
   Genes: surE [WP_019920474_1] or F460_RS0114445 [WP_019922438_1] or F460_RS0116035 [WP_019922750_1] or F460_RS0116475 [WP_019922837_1] or WP_019924018.1

38. Uridine kinase  ATPUridine, EC 2.7.1.48
   ATP + Uridine -> ADP + H+ + UMP  (cytosol)
   Genes: F460_RS0105905 [WP_019920765_1]

39. UMP kinase, EC 2.7.4.4
   ATP + UMP <-> ADP + UDP  (cytosol)
   Genes: F460_RS0100300 [WP_019919690_1] or F460_RS0111080 [WP_019921780_1]

40. Uridine kinase (GTP:Uridine), EC 2.7.1.48
   GTP + Uridine -> GDP + H+ + UMP  (cytosol)
   Genes: F460_RS0105905 [WP_019920765_1]

41. Ap4A synthetase, EC 2.7.7
   2 ATP + H+ -> P1,P4-Bis(5'-adenosyl) tetraphosphate + Diphosphate  (cytosol)
   Genes: lysS [WP_019920762_1]

42. Ap4A hydrolase, EC 3.6.1.41
   P1,P4-Bis(5'-adenosyl) tetraphosphate + H2O -> 2 ADP + 2 H+  (cytosol)
   Genes: F460_RS0108875 [WP_019921344_1]

43. ATP amine hydrolysis (spontaneous), EC 3.5.4.18
   ATP + H+ + H2O -> ITP + Ammonium  (cytosol)
   Genes: none (spontaneous)

44. Adentylate kinase (ITP)
   AMP + ITP <-> ADP + IDP  (cytosol)
   Genes: F460_RS0111270 [WP_019921817_1]

45. Nucleoside-triphosphatase (ITP), EC 3.6.1.5
   H2O + ITP -> H+ + IDP + Phosphate  (cytosol)
   Genes: rsgA [WP_019924864_1]

46. Nucleoside triphosphate pyrophosphorylase (itp), EC 3.6.1.8
   H2O + ITP -> H+ + IMP + Diphosphate  (cytosol)
   Genes: rdgB [WP_019922800_1]

47. Cytosine deaminase, EC 3.5.4.1
   Cytosine + H+ + H2O -> Ammonium + Uracil  (cytosol)
   Genes: tadA [WP_019921099_1] or F460_RS0109660 [WP_019921501_1] or F460_RS0117410 [WP_019923024_1]

48. Cytidylate kinase (CMP), EC 2.7.4.25
   ATP + CMP <-> ADP + CDP  (cytosol)
   Genes: F460_RS0111080 [WP_019921780_1]

49. Nucleoside-diphosphate kinase (ATP:CDP), EC 2.7.4.6
   ATP + CDP <-> ADP + CTP  (cytosol)
   Genes: F460_RS0104340 [WP_019920462_1] or F460_RS0111270 [WP_019921817_1]

50. Nucleoside-triphosphatase (CTP), EC 3.6.1.5
   CTP + H2O -> CDP + H+ + Phosphate  (cytosol)
   Genes: rsgA [WP_019924864_1]

51. Ribonucleoside-diphosphate reductase (CDP), EC 1.17.4.1
   CDP + Reduced thioredoxin -> DCDP + H2O + Oxidized thioredoxin  (cytosol)
   Genes: trxA [WP_019923242_1] or (F460_RS0118000 [WP_019923135_1] and F460_RS0118005 [WP_019923136_1])

52. Cytidylate kinase (dCMP), EC 2.7.4.25
   ATP + DCMP <-> ADP + DCDP  (cytosol)
   Genes: F460_RS0111080 [WP_019921780_1]

53. Nucleoside-diphosphate kinase (ATP:dCDP), EC 2.7.4.6
   ATP + DCDP <-> ADP + DCTP  (cytosol)
   Genes: F460_RS0104340 [WP_019920462_1] or F460_RS0111270 [WP_019921817_1]

54. DCTP deaminase, EC 3.5.4.13
   DCTP + H+ + H2O -> DUTP + Ammonium  (cytosol)
   Genes: F460_RS0106030 [WP_026637094_1]

55. DUTP diphosphatase, EC 3.6.1.23
   DUTP + H2O -> DUMP + H+ + Diphosphate  (cytosol)
   Genes: F460_RS0116735 [WP_019922890_1]

56. 5'-nucleotidase (dUMP), EC 3.1.3.89
   DUMP + H2O -> Deoxyuridine + Phosphate  (cytosol)
   Genes: surE [WP_019920474_1] or F460_RS0114445 [WP_019922438_1] or F460_RS0116035 [WP_019922750_1] or F460_RS0116475 [WP_019922837_1]

57. Deoxyuridine kinase (ATP:Deoxyuridine), EC 2.7.1.21
   ATP + Deoxyuridine -> ADP + DUMP + H+  (cytosol)
   Genes: F460_RS0105455 [WP_019920678_1]

58. Thymidylate synthase, EC 2.1.1.45
   DUMP + 5,10-Methylenetetrahydrofolate -> 7,8-Dihydrofolate + DTMP  (cytosol)
   Genes: F460_RS0106100 [WP_019920805_1] or F460_RS0109865 [WP_019921541_1]

59. DTMP kinase, EC 2.7.4.9
   ATP + DTMP <-> ADP + DTDP  (cytosol)
   Genes: F460_RS0108270 [WP_026637178_1]

60. Nucleoside-diphosphate kinase (ATP:dTDP), EC 2.7.4.6
   ATP + DTDP <-> ADP + DTTP  (cytosol)
   Genes: F460_RS0104340 [WP_019920462_1] or F460_RS0111270 [WP_019921817_1]

61. 5'-nucleotidase (dTMP), EC 3.1.3.89
   DTMP + H2O -> Phosphate + Thymidine  (cytosol)
   Genes: surE [WP_019920474_1] or F460_RS0114445 [WP_019922438_1] or F460_RS0116035 [WP_019922750_1] or F460_RS0116475 [WP_019922837_1]

62. Thymidine kinase (ATP:thymidine), EC 2.7.1.21
   ATP + Thymidine -> ADP + DTMP + H+  (cytosol)
   Genes: F460_RS0105455 [WP_019920678_1]

63. Uridylate kinase (dUMP), EC 2.7.4.9
   ATP + DUMP <-> ADP + DUDP  (cytosol)
   Genes: F460_RS0100300 [WP_019919690_1]

64. Nucleoside-diphosphate kinase (ATP:dUDP), EC 2.7.4.6
   ATP + DUDP <-> ADP + DUTP  (cytosol)
   Genes: F460_RS0104340 [WP_019920462_1] or F460_RS0111270 [WP_019921817_1]

65. Diguanylate cyclase
   2 GTP -> 2 Diphosphate + Cyclic diguanosine monophosphate  (cytosol)
   Genes: F460_RS0101525 [WP_019919923_1] or F460_RS0105550 [WP_019920697_1] or F460_RS0106905 [WP_019920959_1] or WP_019921095.1 or F460_RS0108125 [WP_019921195_1] or F460_RS0109325 [WP_019921434_1] or F460_RS0109330 [WP_019921435_1] or F460_RS0110570 [WP_019921679_1] or F460_RS0112145 [WP_019921989_1] or F460_RS0115045 [WP_019922553_1] or F460_RS0117430 [WP_019923028_1] or F460_RS28995 [WP_019923339_1] or F460_RS0120815 [WP_019923682_1] or WP_019924246.1 or WP_019924272.1 or F460_RS29275 [WP_019924290_1] or F460_RS0112745 [WP_026637332_1] or F460_RS0125705 [WP_026637797_1] or WP_040377717.1 or F460_RS29840 [WP_084670034_1]

66. GTP amine hydrolysis (spontaneous)
   GTP + H+ + H2O -> Ammonium + XTP  (cytosol)
   Genes: none (spontaneous)

67. Nucleoside triphosphate pyrophosphorylase (xtp), EC 3.6.1.66
   H2O + XTP -> H+ + Diphosphate + Xanthosine 5'-phosphate  (cytosol)
   Genes: rdgB [WP_019922800_1]

68. Guanylate cyclase, EC 4.6.1.2
   GTP -> 3',5'-Cyclic GMP + Diphosphate  (cytosol)
   Genes: F460_RS0115415 [WP_019922627_1]

69. 3',5'-cyclic-nucleotide phosphodiesterase, EC 3.1.4.35
   3',5'-Cyclic GMP + H2O -> GMP + H+  (cytosol)
   Genes: F460_RS0100230 [WP_019919676_1]

70. Linear diguanylate phosphodiesterase
   H2O + 5-Phosphoguanylyl(3->5)guanosine -> 2 GMP + H+  (cytosol)

71. Nucleoside-diphosphate kinase (ATP:GDP), EC 2.7.4.6
   ATP + GDP <-> ADP + GTP  (cytosol)
   Genes: F460_RS0104340 [WP_019920462_1] or F460_RS0111270 [WP_019921817_1]

72. Nucleoside-diphosphate kinase (ATP:UDP), EC 2.7.4.6
   ATP + UDP <-> ADP + UTP  (cytosol)
   Genes: F460_RS0104340 [WP_019920462_1] or F460_RS0111270 [WP_019921817_1]

73. Nicotinate-nucleotide adenylyltransferase, EC 2.7.7.18
   ATP + H+ + Nicotinate D-ribonucleotide <-> Deamino-NAD+ + Diphosphate  (cytosol)
   Genes: F460_RS0117795 [WP_019923095_1]

74. 5'-nucleotidase (XMP), EC 3.1.3.5
   H2O + Xanthosine 5'-phosphate -> Phosphate + Xanthosine  (periplasm)
   Genes: F460_RS0109535 [WP_026637223_1]

75. 5'-nucleotidase (IMP), EC 3.1.3.5
   H2O + IMP -> Inosine + Phosphate  (periplasm)
   Genes: F460_RS0109535 [WP_026637223_1]

76. 5'-nucleotidase (UMP), EC 3.1.3.5
   H2O + UMP -> Phosphate + Uridine  (periplasm)
   Genes: F460_RS0109535 [WP_026637223_1]

77. 5'-nucleotidase (dCMP), EC 3.1.3.89
   DCMP + H2O -> Deoxycytidine + Phosphate  (cytosol)
   Genes: surE [WP_019920474_1] or F460_RS0116035 [WP_019922750_1] or F460_RS0116475 [WP_019922837_1]

78. Deoxycytidine deaminase, EC 3.5.4.5
   Deoxycytidine + H+ + H2O -> Deoxyuridine + Ammonium  (cytosol)
   Genes: F460_RS0109655 [WP_019921500_1]

79. 5'-nucleotidase (dCMP), EC 3.1.3.89
   DCMP + H2O -> Deoxycytidine + Phosphate  (periplasm)
   Genes: F460_RS0109535 [WP_026637223_1]

80. 5'-nucleotidase (CMP), EC 3.1.3.91
   CMP + H2O -> Cytidine + Phosphate  (cytosol)
   Genes: surE [WP_019920474_1] or F460_RS0116035 [WP_019922750_1] or F460_RS0116475 [WP_019922837_1] or WP_019924018.1

81. Cytidine deaminase, EC 3.5.4.5
   Cytidine + H+ + H2O -> Ammonium + Uridine  (cytosol)
   Genes: F460_RS0109655 [WP_019921500_1]

82. ATP:cytidine 5'-phosphotransferase, EC 2.7.1.48
   ATP + Cytidine -> ADP + CMP + H+  (cytosol)
   Genes: F460_RS0105905 [WP_019920765_1]

83. Cytidine kinase (GTP), EC 2.7.1.48
   Cytidine + GTP -> CMP + GDP + H+  (cytosol)
   Genes: F460_RS0105905 [WP_019920765_1]

84. 5'-nucleotidase (CMP), EC 3.1.3.91
   CMP + H2O -> Cytidine + Phosphate  (periplasm)
   Genes: F460_RS0109535 [WP_026637223_1]

85. 5'-nucleotidase (dTMP), EC 3.1.3.89
   DTMP + H2O -> Phosphate + Thymidine  (periplasm)
   Genes: F460_RS0109535 [WP_026637223_1]

86. 5'-nucleotidase (dAMP), EC 3.1.3.89
   DAMP + H2O -> Deoxyadenosine + Phosphate  (periplasm)
   Genes: F460_RS0109535 [WP_026637223_1]

87. 5'-nucleotidase (AMP), EC 3.1.3.5
   AMP + H2O -> Adenosine + Phosphate  (cytosol)
   Genes: surE [WP_019920474_1] or F460_RS0116035 [WP_019922750_1] or F460_RS0116475 [WP_019922837_1]

88. Adenosine deaminase, EC 3.5.4.4
   Adenosine + H+ + H2O -> Inosine + Ammonium  (cytosol)
   Genes: F460_RS0116670 [WP_019922876_1]

89. Adenosine kinase, EC 2.7.1.74
   Adenosine + ATP -> ADP + AMP + H+  (cytosol)
   Genes: F460_RS0111270 [WP_019921817_1] or F460_RS0117975 [WP_019923130_1]

90. 5'-nucleotidase (AMP), EC 3.1.3.5
   AMP + H2O -> Adenosine + Phosphate  (periplasm)
   Genes: F460_RS0109535 [WP_026637223_1]

91. 5'-nucleotidase (dGMP), EC 3.1.3.89
   DGMP + H2O -> Deoxyguanosine + Phosphate  (periplasm)
   Genes: F460_RS0109535 [WP_026637223_1]

92. 5'-nucleotidase (GMP), EC 3.1.3.5
   GMP + H2O -> Guanosine + Phosphate  (periplasm)
   Genes: F460_RS0109535 [WP_026637223_1]

93. Nucleoside-triphosphatase (GTP), EC 3.6.5.6
   GTP + H2O -> GDP + H+ + Phosphate  (cytosol)
   Genes: rsgA [WP_019924864_1]

94. Nucleoside triphosphate pyrophosphorylase (gtp), EC 3.6.1.8
   GTP + H2O -> GMP + H+ + Diphosphate  (cytosol)
   Genes: F460_RS0109430 [WP_019921455_1]

95. Ribonucleoside-diphosphate reductase (ADP), EC 1.17.4.1
   ADP + Reduced thioredoxin -> DADP + H2O + Oxidized thioredoxin  (cytosol)
   Genes: trxA [WP_019923242_1] or (F460_RS0118000 [WP_019923135_1] and F460_RS0118005 [WP_019923136_1])

96. Deoxyadenylate kinase, EC 2.7.4.3
   ATP + DAMP <-> ADP + DADP  (cytosol)
   Genes: F460_RS0111270 [WP_019921817_1] or F460_RS0126260 [WP_026637820_1]

97. Nucleoside-diphosphate kinase (ATP:dADP), EC 2.7.4.6
   ATP + DADP <-> ADP + DATP  (cytosol)
   Genes: F460_RS0104340 [WP_019920462_1] or F460_RS0111270 [WP_019921817_1]

98. DATP amine hydrolysis (spontaneous)
   DATP + H+ + H2O -> DITP + Ammonium  (cytosol)
   Genes: none (spontaneous)

99. Nucleoside triphosphate pyrophosphorylase (ditp), EC 3.6.1.66
   DITP + H2O -> DIMP + H+ + Diphosphate  (cytosol)
   Genes: rdgB [WP_019922800_1]

100. 5'-nucleotidase (dIMP)
   DIMP + H2O -> Deoxyinosine + Phosphate  (cytosol)
   Genes: surE [WP_019920474_1]

101. Nucleoside triphosphate pyrophosphorylase (datp), EC 3.6.1.19
   DATP + H2O -> DAMP + H+ + Diphosphate  (cytosol)
   Genes: nudB [WP_019923375_1]

102. 5'-nucleotidase (dAMP), EC 3.1.3.89
   DAMP + H2O -> Deoxyadenosine + Phosphate  (cytosol)
   Genes: surE [WP_019920474_1] or F460_RS0116035 [WP_019922750_1] or F460_RS0116475 [WP_019922837_1]

103. Deoxyadenosine deaminase, EC 3.5.4.4
   Deoxyadenosine + H+ + H2O -> Deoxyinosine + Ammonium  (cytosol)
   Genes: F460_RS0116670 [WP_019922876_1]

104. Ribonucleoside-diphosphate reductase (GDP), EC 1.17.4.1
   GDP + Reduced thioredoxin -> DGDP + H2O + Oxidized thioredoxin  (cytosol)
   Genes: trxA [WP_019923242_1] or (F460_RS0118000 [WP_019923135_1] and F460_RS0118005 [WP_019923136_1])

105. Deoxyguanylate kinase (dGMP:ATP), EC 2.7.4.8
   ATP + DGMP <-> ADP + DGDP  (cytosol)
   Genes: F460_RS0116315 [WP_019922805_1]

106. Nucleoside-diphosphate kinase (ATP:dGDP), EC 2.7.4.6
   ATP + DGDP <-> ADP + DGTP  (cytosol)
   Genes: F460_RS0104340 [WP_019920462_1] or F460_RS0111270 [WP_019921817_1]

107. Nucleoside triphosphate pyrophosphorylase (dgtp), EC 3.6.1.19
   DGTP + H2O -> DGMP + H+ + Diphosphate  (cytosol)
   Genes: F460_RS0109430 [WP_019921455_1]

108. 5'-nucleotidase (dGMP), EC 3.1.3.89
   DGMP + H2O -> Deoxyguanosine + Phosphate  (cytosol)
   Genes: surE [WP_019920474_1] or F460_RS0116035 [WP_019922750_1] or F460_RS0116475 [WP_019922837_1]

109. Nucleoside triphosphate tripolyhydrolase, EC 3.1.5.1
   DGTP + H2O -> Deoxyguanosine + Inorganic triphosphate  (cytosol)
   Genes: F460_RS0119545 [WP_019923436_1]

110. Ribonucleoside-diphosphate reductase (UDP), EC 1.17.4.1
   Reduced thioredoxin + UDP -> DUDP + H2O + Oxidized thioredoxin  (cytosol)
   Genes: trxA [WP_019923242_1] or (F460_RS0118000 [WP_019923135_1] and F460_RS0118005 [WP_019923136_1])

Genes: F460_RS0105910, F460_RS0116670, F460_RS0123510, F460_RS0120960, F460_RS0111270, F460_RS0115415, F460_RS0104460, F460_RS0124350, F460_RS0117975, F460_RS0114250, F460_RS0108875, lysS, tadA, F460_RS0109660, F460_RS0117410, F460_RS0109655, F460_RS0105905, F460_RS0111080, F460_RS0126260, F460_RS0106030, F460_RS0116315, F460_RS0101525, F460_RS0105550, F460_RS0106905, WP_019921095.1, F460_RS0108125, F460_RS0109325, F460_RS0109330, F460_RS0110570, F460_RS0112145, F460_RS0115045, F460_RS0117430, F460_RS28995, F460_RS0120815, WP_019924246.1, WP_019924272.1, F460_RS29275, F460_RS0112745, F460_RS0125705, WP_040377717.1, F460_RS29840, F460_RS0108270, F460_RS0105455, deoA, F460_RS0116735, guaD, F460_RS0122130, F460_RS0104265, F460_RS0122500, F460_RS0101725, F460_RS28820, F460_RS0121735, xdhB, xdhA, F460_RS0103255, F460_RS0104340, F460_RS0117795, surE, F460_RS0114445, F460_RS0116035, F460_RS0116475, F460_RS0109535, WP_019924018.1, rsgA, F460_RS0109430, rdgB, nudB, F460_RS0119545, F460_RS0100230, F460_RS27670, xapA, trxA, F460_RS0118000, F460_RS0118005, F460_RS0106100, F460_RS0109865, F460_RS0100300, F460_RS0106180, pyrR